Organism: Triticum aestivum
Source: MapMan bin assignment (PLAZA 5.0)

Genes assigned to this bin (3):
- LOC123136182 (spliceosome-associated protein 130 A)
- LOC123132158 (spliceosome-associated protein 130 A)
- LOC123143694 (spliceosome-associated protein 130 A)

MapMan bin: RNA processing > pre-mRNA splicing > U2-type-intron-specific major spliceosome > U2 small nuclear ribonucleoprotein particle (snRNP) > splicing factor 3B complex > component SF3B3
Identifier: 16.2.1.2.4.3
Parent bin: RNA processing > pre-mRNA splicing > U2-type-intron-specific major spliceosome > U2 small nuclear ribonucleoprotein particle (snRNP) > splicing factor 3B complex
